A KEGG organism pathway
Organism: Terrisporobacter petrolearius (Prokaryotes > Bacteria > Clostridia > Terrisporobacter)
Derived from the reference map by orthology, which does not show that the pathway is active here.

Reaction sequence 1:
1. L-Aspartate => 4-Phospho-L-aspartate. ATP + L-Aspartate <=> ADP + 4-Phospho-L-aspartate (R00480, EC 2.7.2.4). Catalysed by aspartate kinase: lysC_1 (TPHSE_22940), lysC_2 (TPHSE_28460).
2. 4-Phospho-L-aspartate => L-Aspartate 4-semialdehyde. L-Aspartate 4-semialdehyde + Orthophosphate + NADP+ <=> 4-Phospho-L-aspartate + NADPH + H+ (R02291, EC 1.2.1.11). Catalysed by aspartate-semialdehyde dehydrogenase: asd2 (TPHSE_03930).
3. L-Aspartate 4-semialdehyde <=> L-Homoserine. L-Homoserine + NAD+ <=> L-Aspartate 4-semialdehyde + NADH + H+ (R01773, EC 1.1.1.3). Catalysed by homoserine dehydrogenase: hom (TPHSE_16110). Alternatively: L-Homoserine + NADP+ <=> L-Aspartate 4-semialdehyde + NADPH + H+ (R01775, EC 1.1.1.3). Catalysed by homoserine dehydrogenase: hom.
4. L-Homoserine => O-Phospho-L-homoserine. ATP + L-Homoserine <=> ADP + O-Phospho-L-homoserine (R01771, EC 2.7.1.39). Catalysed by homoserine kinase: thrB (TPHSE_23410).
5. O-Phospho-L-homoserine => L-Threonine. O-Phospho-L-homoserine + H2O <=> L-Threonine + Orthophosphate (R01466, EC 4.2.3.1). Catalysed by threonine synthase: thrC (TPHSE_23400).

Further reactions:
Glycine <=> L-Serine. 5,10-Methylenetetrahydrofolate + Glycine + H2O <=> Tetrahydrofolate + L-Serine (R00945, EC 2.1.2.1). Catalysed by glycine hydroxymethyltransferase: glyA_1 (TPHSE_05690), glyA_2 (TPHSE_31130).
L-Serine => Pyruvate. L-Serine <=> Pyruvate + Ammonia (R00220, EC 4.3.1.17, 4.3.1.19). Catalysed by L-serine dehydratase: sdaA (TPHSE_03940); threonine dehydratase: tdcB_1 (TPHSE_20860), tdcB_2 (TPHSE_36050).
O-Phospho-L-serine => L-Serine. O-Phospho-L-serine + H2O <=> L-Serine + Orthophosphate (R00582, EC 3.1.3.3). Catalysed by phosphoserine phosphatase: pspA_2 (TPHSE_11710), pspA_4 (TPHSE_21220).
Glycine + Lipoylprotein <=> [Protein]-S8-aminomethyldihydrolipoyllysine + CO2 (R03425, EC 1.4.4.2). Catalysed by glycine cleavage system P protein (glycine dehydrogenase) subunit 1: gcvPA (TPHSE_06400).
Dihydrolipoylprotein => Lipoylprotein. Dihydrolipoylprotein + NAD+ <=> Lipoylprotein + NADH + H+ (R03815, EC 1.8.1.4). Catalysed by dihydrolipoyl dehydrogenase: lpdA (TPHSE_37330).
L-Threonine <=> Glycine. L-Threonine <=> Glycine + Acetaldehyde (R00751, EC 4.1.2.48). Catalysed by threonine aldolase: ltaE (TPHSE_21130).
Glycine <=> L-Allothreonine. L-Allothreonine <=> Glycine + Acetaldehyde (R06171, EC 4.1.2.48). Catalysed by threonine aldolase: ltaE.
L-Threonine => 2-Oxobutanoate. L-Threonine <=> 2-Oxobutanoate + Ammonia (R00996, EC 4.3.1.19). Catalysed by threonine dehydratase: tdcB_1, tdcB_2.
2-Phospho-D-glycerate <=> 3-Phospho-D-glycerate (R01518, EC 5.4.2.12). Catalysed by 2,3-bisphosphoglycerate-independent phosphoglycerate mutase: gpmI (TPHSE_04250).
Links Trimethylamine and Betaine. Acetyl phosphate + Trimethylamine + Thioredoxin disulfide + H2O <=> Betaine + Orthophosphate + Thioredoxin (R07228, EC 1.21.4.4). Catalysed by glycine/sarcosine/betaine reductase complex component A: grdA_1 (TPHSE_07550), grdA_2 (TPHSE_07630).

Other genes on the map:
gcvH (TPHSE_37270): glycine cleavage system H protein [K02437]

Name of this pathway: Glycine, serine and threonine metabolism - Terrisporobacter petrolearius
KEGG pathway tpet00260
Class: Metabolism > Amino acid metabolism

Modules complete in this genome:
Threonine biosynthesis, aspartate => homoserine => threonine (M00018)
